Purine biosynthesis in Wenyingzhuangia fucanilytica CZ1127

Genome GCF_001697185.1 (Bacteroidota); 16 of 20 orthologous groups present.

- PurF, Glutamine phosphoribosylpyrophosphate amidotransferase (COG0034; EC 2.4.2.14): AXE80_RS12095 (WP_068827682.1, 624 aa)
- PurD, Phosphoribosylamine-glycine ligase (COG0151; EC 6.3.4.13): AXE80_RS13355 (WP_068828195.1, 424 aa)
- PurN, Folate-dependent phosphoribosylglycinamide formyltransferase (COG0299; EC 2.1.2.2): AXE80_RS13195 (WP_068828137.1, 187 aa)
- PurU, Formyltetrahydrofolate hydrolase (COG0788; EC 3.5.1.10): AXE80_RS01865 (WP_068824220.1, 290 aa)
- PurL1, Phosphoribosylformylglycinamidine (FGAM) synthase, synthetase domain (COG0046; EC 6.3.5.3): AXE80_RS07665 (WP_068825994.1, 1225 aa)
- PurL2, Phosphoribosylformylglycinamidine (FGAM) synthase, glutamine amidotransferase domain (COG0047; EC 6.3.5.3): AXE80_RS07665 (WP_068825994.1, 1225 aa)
- PurM, Phosphoribosylaminoimidazole (AIR) synthetase (COG0150; EC 6.3.3.1): AXE80_RS08980 (WP_068826474.1, 395 aa)
- PurK, Phosphoribosylaminoimidazole carboxylase (NCAIR synthetase) (COG0026; EC 6.3.4.18): AXE80_RS13875 (WP_068828398.1, 382 aa)
- PurE, Phosphoribosylcarboxyaminoimidazole (NCAIR) mutase (COG0041; EC 5.4.99.18): AXE80_RS13870 (WP_068828396.1, 165 aa)
- PurC, Phosphoribosylaminoimidazole-succinocarboxamide (SAICAR) synthase (COG0152; EC 6.3.2.6): AXE80_RS00715 (WP_068824007.1, 315 aa)
- PurB, Adenylosuccinate lyase (COG0015; EC 4.3.2.2): AXE80_RS04075 (WP_068824695.1, 447 aa)
- PurH, Phosphoribosylaminoimidazolecarboxamide formyltransferase (AICAR transformylase) (COG0138; EC 2.1.2.3): AXE80_RS01710 (WP_068824194.1, 508 aa)
- PurA, Adenylosuccinate synthase (COG0104; EC 6.3.4.4): AXE80_RS02495 (WP_068824325.1, 423 aa)
- GuaB, IMP dehydrogenase/GMP reductase (COG0516; EC 1.1.1.205): AXE80_RS06780 (WP_068825675.1, 488 aa), AXE80_RS11020 (WP_068827246.1, 346 aa)
- GuaA1, GMP synthase, glutamine amidotransferase domain (COG0518; EC 6.3.5.2): AXE80_RS03040 (WP_068824423.1, 510 aa)
- GuaA2, GMP synthase, PP-ATPase domain/subunit (COG0519; EC 6.3.5.2): AXE80_RS03040 (WP_068824423.1, 510 aa)
Not found in this genome: PurT (COG0027), PurS (COG1828), PurP (COG1759), PurO (COG3363)
